# Protein translocation > peroxisome > importomer translocation system > cargo-receptor system > component Pex7

Organism: Brassica napus
Source: MapMan bin assignment (PLAZA 5.0)

Genes assigned to this bin (4):
A08p25250 A09p37140 C03p75590 C05p27910

Identifier: 23.4.1.1.2
Parent bin: Protein translocation > peroxisome > importomer translocation system > cargo-receptor system
